Ubiquinone biosynthesis in Halococcus dombrowskii H4

Genome GCF_022870485.1 (Euryarchaeota); 3 of 9 orthologous groups present.

- UbiA, 4-hydroxybenzoate polyprenyltransferase (COG0382; EC 2.5.1.39): MUK72_RS04295 (WP_244704247.1, 305 aa), MUK72_RS08395 (WP_244698833.1, 298 aa), MUK72_RS12440 (WP_244701302.1, 279 aa)
- UbiH, 2-polyprenyl-6-methoxyphenol hydroxylase (COG0654; EC 1.14.13.240): MUK72_RS04330 (WP_244704257.1, 352 aa), MUK72_RS18080 (WP_244706589.1, 418 aa)
- AarF, Probable protein kinase of UbiI (COG0661): MUK72_RS00725 (WP_244702713.1, 588 aa)
Not found in this genome: UbiC (COG3161), UbiD (COG0043), UbiX (COG0163), UbiG (COG2227), COQ7 (COG2941), COQ4 (COG5031)
